Carbohydrate metabolism > oxidative pentose phosphate pathway > oxidative phase > 6-phosphogluconolactonase
Digitaria exilis, MapMan bin assignment (PLAZA 5.0)

Identifier: 3.9.1.2
Parent bin: Carbohydrate metabolism > oxidative pentose phosphate pathway > oxidative phase

Genes assigned to this bin (8):
- Dexi9A01G0032480
- Dexi2B01G0022600
- Dexi9B01G0031250
- Dexi2A01G0032620
- Dexi6A01G0020430
- Dexi2A01G0023960
- Dexi2B01G0031400
- Dexi6B01G0019510
